Chorismate biosynthesis in Planomonospora parontospora subsp. sphaerica

Class: Metabolic intermediate biosynthesis. Proteins placed by automatic annotation (unreviewed entries).

Sub-pathway: chorismate from D-erythrose 4-phosphate and phosphoenolpyruvate
Step 1 of 7: 3-deoxy-7-phosphoheptulonate synthase (EC 2.5.1.54). Genes: PS9374_00166 (A0A171B0N7)
  D-erythrose 4-phosphate + phosphoenolpyruvate + H2O = 7-phospho-2-dehydro-3-deoxy-D-arabino-heptonate + phosphate [RHEA:14717]
Step 2 of 7: 3-dehydroquinate synthase (EC 4.2.3.4). Genes: aroB (PS9374_01601, A0A161LJQ8)
  7-phospho-2-dehydro-3-deoxy-D-arabino-heptonate = 3-dehydroquinate + phosphate [RHEA:21968]
Step 3 of 7: 3-dehydroquinate dehydratase (EC 4.2.1.10). Genes: aroQ (PS9374_01600, A0A161LMM4)
  3-dehydroquinate = 3-dehydroshikimate + H2O [RHEA:21096]
Step 5 of 7: shikimate kinase (EC 2.7.1.71). Genes: aroK (PS9374_01602, A0A171C1M9), aroK (PS9374_03071, A0A171CYD9)
  shikimate + ATP = 3-phosphoshikimate + ADP + H(+) [RHEA:13121]
Step 6 of 7: 3-phosphoshikimate 1-carboxyvinyltransferase (EC 2.5.1.19). Genes: aroA (PS9374_03393, A0A161LL98)
  3-phosphoshikimate + phosphoenolpyruvate = 5-O-(1-carboxyvinyl)-3-phosphoshikimate + phosphate [RHEA:21256]
Step 7 of 7: chorismate synthase (EC 4.2.3.5). Genes: aroC (PS9374_01603, A0A171C1P8)
  5-O-(1-carboxyvinyl)-3-phosphoshikimate = chorismate + phosphate [RHEA:21020]
